L-methionine biosynthesis via salvage pathway in Candidatus Syntrophocurvum alkaliphilum

Class: Amino-acid biosynthesis. Proteins placed by automatic annotation (unreviewed entries).

Sub-pathway: L-methionine from S-methyl-5-thio-alpha-D-ribose 1-phosphate
Step 1 of 6: S-methyl-5-thioribose-1-phosphate isomerase (EC 5.3.1.23). Genes: mtnA (SYNTR_0501, A0A6I6DCJ4)
  5-(methylsulfanyl)-alpha-D-ribose 1-phosphate = 5-(methylsulfanyl)-D-ribulose 1-phosphate [RHEA:19989]
